AMP biosynthesis via de novo pathway in Cerasibacillus terrae

Class: Purine metabolism. Proteins placed by automatic annotation (unreviewed entries).

Sub-pathway: AMP from IMP
Step 1 of 2: adenylosuccinate synthase (EC 6.3.4.4). Genes: purA (FHP05_11185, A0A5C8NQK0)
  IMP + L-aspartate + GTP = N(6)-(1,2-dicarboxyethyl)-AMP + GDP + phosphate + 2 H(+) [RHEA:15753]
Step 2 of 2: adenylosuccinate lyase (EC 4.3.2.2). Genes: purB (FHP05_05940, A0A5C8NWT1)
  (2S)-2-[5-amino-1-(5-phospho-beta-D-ribosyl)imidazole-4-carboxamido]succinate = 5-amino-1-(5-phospho-beta-D-ribosyl)imidazole-4-carboxamide + fumarate [RHEA:23920]
  N(6)-(1,2-dicarboxyethyl)-AMP = fumarate + AMP [RHEA:16853]
